Betaine biosynthesis via choline pathway in Zobellella denitrificans

Class: Amine and polyamine biosynthesis. Proteins placed by automatic annotation (unreviewed entries).

Sub-pathway: betaine aldehyde from choline (cytochrome c reductase route)
Step 1 of 1: choline dehydrogenase (EC 1.1.99.1). Genes: AN401_04120 (A0A231N1Q2)
  choline + A = betaine aldehyde + AH2 [RHEA:17433]

Sub-pathway: betaine from betaine aldehyde
Step 1 of 1: betaine-aldehyde dehydrogenase (EC 1.2.1.8); choline dehydrogenase (EC 1.1.99.1). Genes: betA (AN401_06970, A0A291HNH5)
  betaine aldehyde + NAD(+) + H2O = glycine betaine + NADH + 2 H(+) [RHEA:15305]
  choline + A = betaine aldehyde + AH2 [RHEA:17433]
Step 1 of 1: betaine-aldehyde dehydrogenase (EC 1.2.1.8). Genes: betB (AN401_06975, A0A291HNE6)
  betaine aldehyde + NAD(+) + H2O = glycine betaine + NADH + 2 H(+) [RHEA:15305]
  betaine aldehyde + NADP(+) + H2O = glycine betaine + NADPH + 2 H(+) [RHEA:30067]

Not placed at a step:
Other members. Genes: betI (AN401_06980, A0A231MZ30)
